One subsystem of Path2Models BMID000000141080, a genome-scale metabolic model of Picrophilus torridus (strain ATCC 700027 / DSM 9790 / JCM 10055 / NBRC 100828): 1 reaction and 1 gene.
The model assigns no subsystems; reactions are grouped by the KEGG pathway of their KEGG reaction, so a group may be only a fragment of its pathway. Arrows are two-way because the pipeline did not curate directions.

1. Homogentisate:oxygen 1,2-oxidoreductase (decyclizing), EC 1.13.11.5
   H(+) + 4-maleylacetoacetate <-> homogentisate + dioxygen  (intracellular)
   Genes: PTO1371
   KEGG R02519

Subsystem: Styrene degradation